Eucgr.H03870 targets (part 1 of 2)
Eucalyptus grandis, PlantRegMap

Method: promoter scan with the factor's binding motif, no further support

Genes with the motif in their promoter (4042):
Eucgr.C04020 Eucgr.E01286 Eucgr.C03174 Eucgr.A01088 Eucgr.K03534 Eucgr.C03173 Eucgr.F03385 Eucgr.D01422 Eucgr.G01510 Eucgr.J01148 Eucgr.K02550 Eucgr.H05015 Eucgr.I01030 Eucgr.C03415 Eucgr.E00626 Eucgr.E03956 Eucgr.I01020 Eucgr.A02156 Eucgr.H01148 Eucgr.K03454 Eucgr.L02518 Eucgr.F01222 Eucgr.F04488 Eucgr.E00870 Eucgr.H01119
Eucgr.G02957 Eucgr.C04151 Eucgr.H00419 Eucgr.A02804 Eucgr.D02067 Eucgr.A02966 Eucgr.J01130 Eucgr.I00536 Eucgr.G02786 Eucgr.B02762 Eucgr.H04724 Eucgr.B03434 Eucgr.E00353 Eucgr.K01689 Eucgr.K01546 Eucgr.A01782 Eucgr.G02774 Eucgr.F02743 Eucgr.F01625 Eucgr.E03418 Eucgr.H00105 Eucgr.C00279 Eucgr.A02660 Eucgr.L02245 Eucgr.D00738
Eucgr.J02137 Eucgr.K01882 Eucgr.H02356 Eucgr.L02365 Eucgr.A01814 Eucgr.C00488 Eucgr.H03672 Eucgr.B03184 Eucgr.C03842 Eucgr.G00556 Eucgr.C04152 Eucgr.C00496 Eucgr.H03957 Eucgr.F03461 Eucgr.H04600 Eucgr.F00191 Eucgr.G00435 Eucgr.F00367 Eucgr.E01924 Eucgr.L01420 Eucgr.A01929 Eucgr.A01071 Eucgr.I00150 Eucgr.A00828 Eucgr.K00248
Eucgr.J00794 Eucgr.L02364 Eucgr.E02492 Eucgr.H01356 Eucgr.J00956 Eucgr.H02499 Eucgr.H03443 Eucgr.A02249 Eucgr.E00405 Eucgr.B03069 Eucgr.A02451 Eucgr.C01176 Eucgr.I00093 Eucgr.F02057 Eucgr.K01064 Eucgr.B00032 Eucgr.J02808 Eucgr.G02959 Eucgr.G01575 Eucgr.K01434 Eucgr.F00164 Eucgr.K00316 Eucgr.B00636 Eucgr.J00639 Eucgr.H00489
Eucgr.B00490 Eucgr.C02777 Eucgr.A02753 Eucgr.L03664 Eucgr.B00050 Eucgr.H02599 Eucgr.F02169 Eucgr.E02787 Eucgr.K02287 Eucgr.F01593 Eucgr.B03007 Eucgr.H03962 Eucgr.G01209 Eucgr.B01722 Eucgr.C02423 Eucgr.B01376 Eucgr.G00809 Eucgr.G02583 Eucgr.F01709 Eucgr.I01831 Eucgr.H04867 Eucgr.A00085 Eucgr.J00780 Eucgr.A01576 Eucgr.F02969
Eucgr.C00168 Eucgr.I01159 Eucgr.C04376 Eucgr.I00360 Eucgr.D01901 Eucgr.J02036 Eucgr.E01444 Eucgr.H03552 Eucgr.H00025 Eucgr.H03875 Eucgr.H03883 Eucgr.E00064 Eucgr.H00421 Eucgr.H00538 Eucgr.K01438 Eucgr.K02570 Eucgr.J00883 Eucgr.B00656 Eucgr.L00152 Eucgr.H05036 Eucgr.F01414 Eucgr.C00643 Eucgr.D00714 Eucgr.C00559 Eucgr.C04269
Eucgr.L00781 Eucgr.B03093 Eucgr.F01088 Eucgr.H04666 Eucgr.E00434 Eucgr.F03709 Eucgr.H00041 Eucgr.B02589 Eucgr.F00750 Eucgr.E02575 Eucgr.A01491 Eucgr.B00537 Eucgr.J01002 Eucgr.I01181 Eucgr.L01158 Eucgr.D02215 Eucgr.A01834 Eucgr.C00026 Eucgr.C01260 Eucgr.K01497 Eucgr.A00193 Eucgr.J01380 Eucgr.E00332 Eucgr.G00804 Eucgr.H03898
Eucgr.F00331 Eucgr.C00335 Eucgr.E01341 Eucgr.F00008 Eucgr.B03574 Eucgr.D01365 Eucgr.K00540 Eucgr.B00809 Eucgr.L02351 Eucgr.G03283 Eucgr.E04118 Eucgr.A01463 Eucgr.K03277 Eucgr.J00454 Eucgr.L01573 Eucgr.A02413 Eucgr.L00901 Eucgr.D00804 Eucgr.I02459 Eucgr.A02453 Eucgr.E01423 Eucgr.B02133 Eucgr.A00855 Eucgr.F02583 Eucgr.K00546
Eucgr.H02474 Eucgr.G00759 Eucgr.A01105 Eucgr.H00886 Eucgr.L03566 Eucgr.J03097 Eucgr.E02934 Eucgr.G01923 Eucgr.C03069 Eucgr.L03290 Eucgr.G02434 Eucgr.I00218 Eucgr.G00982 Eucgr.G00088 Eucgr.I01633 Eucgr.J00503 Eucgr.H00809 Eucgr.H02639 Eucgr.F01963 Eucgr.K03517 Eucgr.D02646 Eucgr.G02720 Eucgr.J02391 Eucgr.K03201 Eucgr.B03572
Eucgr.G02813 Eucgr.J01034 Eucgr.C00341 Eucgr.G02332 Eucgr.B03111 Eucgr.H00413 Eucgr.L03614 Eucgr.J01209 Eucgr.K01535 Eucgr.H00092 Eucgr.C00197 Eucgr.J01943 Eucgr.J03040 Eucgr.L00640 Eucgr.L02994 Eucgr.F01152 Eucgr.A00850 Eucgr.B01416 Eucgr.C02511 Eucgr.C03361 Eucgr.K00166 Eucgr.H04109 Eucgr.A02817 Eucgr.E00532 Eucgr.H03674
Eucgr.K02997 Eucgr.G00575 Eucgr.A02510 Eucgr.H00581 Eucgr.H01664 Eucgr.H04082 Eucgr.F01180 Eucgr.I00322 Eucgr.K01624 Eucgr.D01324 Eucgr.D02070 Eucgr.J00579 Eucgr.G01982 Eucgr.B03705 Eucgr.L01019 Eucgr.D02483 Eucgr.H03266 Eucgr.H01542 Eucgr.F00412 Eucgr.G02326 Eucgr.F03303 Eucgr.H01127 Eucgr.J02590 Eucgr.B03067 Eucgr.A00790
Eucgr.J00134 Eucgr.B03074 Eucgr.I02476 Eucgr.H00594 Eucgr.F02258 Eucgr.K00168 Eucgr.G00555 Eucgr.J02936 Eucgr.C02495 Eucgr.F02792 Eucgr.L00038 Eucgr.I00787 Eucgr.F03162 Eucgr.K03444 Eucgr.E03165 Eucgr.E04015 Eucgr.G01323 Eucgr.G02432 Eucgr.E01414 Eucgr.L01068 Eucgr.H01921 Eucgr.A00307 Eucgr.K01499 Eucgr.G02491 Eucgr.F03712
Eucgr.D01382 Eucgr.J00197 Eucgr.H04733 Eucgr.E00403 Eucgr.F01350 Eucgr.E00424 Eucgr.I01706 Eucgr.C00887 Eucgr.I01613 Eucgr.I02080 Eucgr.F03922 Eucgr.H00965 Eucgr.H01143 Eucgr.G02342 Eucgr.L01169 Eucgr.L00417 Eucgr.B03908 Eucgr.I02732 Eucgr.H01661 Eucgr.G00444 Eucgr.K02914 Eucgr.E01982 Eucgr.F03171 Eucgr.H00337 Eucgr.F02158
Eucgr.B02120 Eucgr.B01009 Eucgr.G03333 Eucgr.H01389 Eucgr.F03878 Eucgr.J03011 Eucgr.G00608 Eucgr.J00216 Eucgr.J02976 Eucgr.G03226 Eucgr.L02336 Eucgr.B03192 Eucgr.F02579 Eucgr.H00431 Eucgr.H02489 Eucgr.A00422 Eucgr.H04509 Eucgr.C03820 Eucgr.B00139 Eucgr.E03848 Eucgr.A02672 Eucgr.I01130 Eucgr.L00009 Eucgr.C01558 Eucgr.H02737
Eucgr.B02429 Eucgr.F02310 Eucgr.A01325 Eucgr.C00780 Eucgr.E02911 Eucgr.J01514 Eucgr.E00595 Eucgr.J00989 Eucgr.G03282 Eucgr.K00065 Eucgr.J00206 Eucgr.G02230 Eucgr.E00349 Eucgr.B00678 Eucgr.D01516 Eucgr.I01812 Eucgr.C00886 Eucgr.C00281 Eucgr.G03196 Eucgr.D02433 Eucgr.D01624 Eucgr.I00421 Eucgr.C00319 Eucgr.G00446 Eucgr.C03665
Eucgr.E03363 Eucgr.D01979 Eucgr.H03031 Eucgr.C03293 Eucgr.E00650 Eucgr.I00651 Eucgr.A00019 Eucgr.E03855 Eucgr.J01293 Eucgr.H00971 Eucgr.K02315 Eucgr.F03972 Eucgr.H04088 Eucgr.B00875 Eucgr.H04588 Eucgr.F02036 Eucgr.I00741 Eucgr.C03692 Eucgr.G03355 Eucgr.G02835 Eucgr.H02917 Eucgr.D01084 Eucgr.F03286 Eucgr.E02046 Eucgr.K01704
Eucgr.A01685 Eucgr.C02526 Eucgr.A02805 Eucgr.F01505 Eucgr.B01036 Eucgr.D00428 Eucgr.B03588 Eucgr.H00056 Eucgr.I00937 Eucgr.E01900 Eucgr.D02526 Eucgr.E01365 Eucgr.E00539 Eucgr.H00078 Eucgr.K01353 Eucgr.E03856 Eucgr.J02331 Eucgr.F01599 Eucgr.B00148 Eucgr.I02172 Eucgr.B01188 Eucgr.A01623 Eucgr.H04083 Eucgr.D01128 Eucgr.I02468
Eucgr.G00082 Eucgr.F01696 Eucgr.H01695 Eucgr.I02097 Eucgr.D02203 Eucgr.B02112 Eucgr.F03051 Eucgr.J02250 Eucgr.C02790 Eucgr.F03126 Eucgr.J00319 Eucgr.H01512 Eucgr.K01946 Eucgr.K00083 Eucgr.A00491 Eucgr.E02072 Eucgr.H04752 Eucgr.A00650 Eucgr.J01430 Eucgr.F03356 Eucgr.G00990 Eucgr.K01492 Eucgr.H03312 Eucgr.E03354 Eucgr.E01315
Eucgr.H04748 Eucgr.F02806 Eucgr.K02538 Eucgr.H00912 Eucgr.C00285 Eucgr.C03697 Eucgr.I01891 Eucgr.H03207 Eucgr.I02131 Eucgr.H01417 Eucgr.L03490 Eucgr.A00615 Eucgr.K01962 Eucgr.D02104 Eucgr.H01258 Eucgr.B00858 Eucgr.K03152 Eucgr.F03062 Eucgr.K03411 Eucgr.J01121 Eucgr.A02743 Eucgr.D00842 Eucgr.B00838 Eucgr.C03026 Eucgr.B00857
Eucgr.J02221 Eucgr.H01317 Eucgr.H00373 Eucgr.D01749 Eucgr.G00836 Eucgr.E04316 Eucgr.I00199 Eucgr.G02666 Eucgr.F02867 Eucgr.A01567 Eucgr.H02297 Eucgr.C01632 Eucgr.F04053 Eucgr.K02537 Eucgr.H03041 Eucgr.B00226 Eucgr.C02629 Eucgr.F02854 Eucgr.J00732 Eucgr.I01789 Eucgr.E01704 Eucgr.D00579 Eucgr.B00830 Eucgr.G00074 Eucgr.H03560
Eucgr.A01649 Eucgr.K02603 Eucgr.K01243 Eucgr.E01678 Eucgr.F01362 Eucgr.F03194 Eucgr.C01537 Eucgr.C00673 Eucgr.H01420 Eucgr.K01270 Eucgr.I01250 Eucgr.C02104 Eucgr.A02460 Eucgr.L03286 Eucgr.B00624 Eucgr.G02358 Eucgr.K00127 Eucgr.G02638 Eucgr.H00483 Eucgr.E04075 Eucgr.B02614 Eucgr.I01382 Eucgr.C01699 Eucgr.H01569 Eucgr.F01562
Eucgr.A02991 Eucgr.H02854 Eucgr.E01246 Eucgr.J00436 Eucgr.E02852 Eucgr.B01318 Eucgr.G01368 Eucgr.C03835 Eucgr.F02659 Eucgr.A02275 Eucgr.H03942 Eucgr.E01190 Eucgr.K00944 Eucgr.E01497 Eucgr.J01722 Eucgr.E03417 Eucgr.J02235 Eucgr.E00457 Eucgr.J01938 Eucgr.L00270 Eucgr.J00876 Eucgr.H04888 Eucgr.C03903 Eucgr.L01990 Eucgr.C01942
Eucgr.K03412 Eucgr.H01752 Eucgr.L01473 Eucgr.K03464 Eucgr.B02444 Eucgr.A01599 Eucgr.J01575 Eucgr.A02089 Eucgr.J00862 Eucgr.L01183 Eucgr.B01185 Eucgr.K03051 Eucgr.J01156 Eucgr.F00455 Eucgr.I00355 Eucgr.J02160 Eucgr.B03681 Eucgr.H03538 Eucgr.E02430 Eucgr.C00719 Eucgr.F00421 Eucgr.L03499 Eucgr.L02986 Eucgr.I00761 Eucgr.H00214
Eucgr.G02699 Eucgr.C02158 Eucgr.K01836 Eucgr.A01217 Eucgr.F00404 Eucgr.K01651 Eucgr.K01352 Eucgr.L01093 Eucgr.H04894 Eucgr.G02513 Eucgr.H03261 Eucgr.B00489 Eucgr.E01579 Eucgr.I02439 Eucgr.H02608 Eucgr.L00218 Eucgr.A02601 Eucgr.F01732 Eucgr.F01788 Eucgr.B00432 Eucgr.G01968 Eucgr.G02415 Eucgr.I02507 Eucgr.B02787 Eucgr.G03073
Eucgr.E01184 Eucgr.J00176 Eucgr.F03957 Eucgr.E00782 Eucgr.L00004 Eucgr.H03960 Eucgr.I00921 Eucgr.I01022 Eucgr.F04457 Eucgr.E03924 Eucgr.B02912 Eucgr.D02664 Eucgr.E01346 Eucgr.C03009 Eucgr.G01349 Eucgr.C01086 Eucgr.F02159 Eucgr.J01776 Eucgr.E01441 Eucgr.G02725 Eucgr.G01122 Eucgr.D02384 Eucgr.L00721 Eucgr.E01964 Eucgr.L03369
Eucgr.L02493 Eucgr.A02302 Eucgr.J00651 Eucgr.H02702 Eucgr.H03458 Eucgr.B00166 Eucgr.D01519 Eucgr.F01479 Eucgr.J00011 Eucgr.C00663 Eucgr.L01367 Eucgr.J02202 Eucgr.E00344 Eucgr.H03414 Eucgr.D02436 Eucgr.H01469 Eucgr.B00292 Eucgr.K01145 Eucgr.I02458 Eucgr.K02947 Eucgr.K01051 Eucgr.F00038 Eucgr.H01195 Eucgr.D00815 Eucgr.C03433
Eucgr.K00223 Eucgr.B03270 Eucgr.B01592 Eucgr.J00958 Eucgr.C00078 Eucgr.H01133 Eucgr.E01903 Eucgr.H02267 Eucgr.B01692 Eucgr.H02219 Eucgr.C02463 Eucgr.F03705 Eucgr.K01267 Eucgr.D02498 Eucgr.H02438 Eucgr.H01146 Eucgr.E01178 Eucgr.J00558 Eucgr.F02620 Eucgr.J00312 Eucgr.B00533 Eucgr.B00088 Eucgr.J01838 Eucgr.H00507 Eucgr.A02593
Eucgr.K01628 Eucgr.D02528 Eucgr.H04654 Eucgr.E03951 Eucgr.I01262 Eucgr.C02330 Eucgr.H04041 Eucgr.H00805 Eucgr.A00848 Eucgr.F02073 Eucgr.B03770 Eucgr.L00325 Eucgr.H02498 Eucgr.D01725 Eucgr.D00032 Eucgr.I01959 Eucgr.C03437 Eucgr.H03436 Eucgr.C03075 Eucgr.I00024 Eucgr.E02081 Eucgr.F03512 Eucgr.H04049 Eucgr.H01281 Eucgr.K02240
Eucgr.F02494 Eucgr.E00971 Eucgr.I02165 Eucgr.G01839 Eucgr.H01783 Eucgr.H00875 Eucgr.B02881 Eucgr.I02702 Eucgr.J02950 Eucgr.E01779 Eucgr.F03840 Eucgr.H01204 Eucgr.D01846 Eucgr.E00882 Eucgr.G00130 Eucgr.E00251 Eucgr.E01638 Eucgr.F04239 Eucgr.L00383 Eucgr.E00492 Eucgr.A01927 Eucgr.B02136 Eucgr.D02321 Eucgr.I00357 Eucgr.D00975
Eucgr.I00725 Eucgr.K01403 Eucgr.I02295 Eucgr.D02122 Eucgr.G00351 Eucgr.B00583 Eucgr.F01018 Eucgr.K03439 Eucgr.E02385 Eucgr.B00038 Eucgr.I00202 Eucgr.J02223 Eucgr.H02744 Eucgr.K02937 Eucgr.I01166 Eucgr.E03985 Eucgr.A01584 Eucgr.H03181 Eucgr.K02764 Eucgr.H03316 Eucgr.H03799 Eucgr.F00133 Eucgr.I00007 Eucgr.L02972 Eucgr.K01358
Eucgr.H00160 Eucgr.F02577 Eucgr.I02760 Eucgr.G02457 Eucgr.D01401 Eucgr.K01604 Eucgr.K02044 Eucgr.H00953 Eucgr.H01181 Eucgr.L03739 Eucgr.E00372 Eucgr.J00670 Eucgr.B01517 Eucgr.A02708 Eucgr.J01747 Eucgr.E01482 Eucgr.I02082 Eucgr.L03694 Eucgr.I02089 Eucgr.C00583 Eucgr.F02212 Eucgr.E00655 Eucgr.J01915 Eucgr.F02871 Eucgr.B00630
Eucgr.G02112 Eucgr.E02470 Eucgr.G03041 Eucgr.L01320 Eucgr.C03705 Eucgr.F03482 Eucgr.L01474 Eucgr.G00838 Eucgr.F01153 Eucgr.J02975 Eucgr.A02642 Eucgr.K00412 Eucgr.D01334 Eucgr.E00619 Eucgr.E03348 Eucgr.H03438 Eucgr.H04905 Eucgr.H00560 Eucgr.C02168 Eucgr.F02369 Eucgr.F00427 Eucgr.I00441 Eucgr.F01074 Eucgr.B03745 Eucgr.K01412
Eucgr.G02709 Eucgr.G03210 Eucgr.C01264 Eucgr.H00292 Eucgr.G01803 Eucgr.F01783 Eucgr.A01845 Eucgr.H04107 Eucgr.E00226 Eucgr.K01354 Eucgr.K02859 Eucgr.B03639 Eucgr.I01241 Eucgr.I02678 Eucgr.I02743 Eucgr.K02055 Eucgr.J00986 Eucgr.D01533 Eucgr.B00206 Eucgr.A02993 Eucgr.G01187 Eucgr.C02831 Eucgr.B00320 Eucgr.K02585 Eucgr.F03553
Eucgr.H02305 Eucgr.J02286 Eucgr.A00280 Eucgr.F01568 Eucgr.E02848 Eucgr.H01134 Eucgr.C00742 Eucgr.H03714 Eucgr.J01168 Eucgr.B02736 Eucgr.E00479 Eucgr.L00744 Eucgr.J00124 Eucgr.I02450 Eucgr.B00712 Eucgr.I00476 Eucgr.H02545 Eucgr.G02729 Eucgr.I02268 Eucgr.K03135 Eucgr.L01254 Eucgr.F02696 Eucgr.G02066 Eucgr.H02990 Eucgr.C01083
Eucgr.E01133 Eucgr.K03526 Eucgr.L01356 Eucgr.C00730 Eucgr.B03206 Eucgr.K00235 Eucgr.D02589 Eucgr.I00526 Eucgr.D02373 Eucgr.E02762 Eucgr.A02205 Eucgr.J03028 Eucgr.E01551 Eucgr.L01273 Eucgr.J01485 Eucgr.A01357 Eucgr.D01844 Eucgr.E01326 Eucgr.E01073 Eucgr.C01522 Eucgr.A02230 Eucgr.J00809 Eucgr.C03053 Eucgr.H02788 Eucgr.G00080
Eucgr.H03138 Eucgr.C00542 Eucgr.G02451 Eucgr.G02732 Eucgr.I02260 Eucgr.K00180 Eucgr.C03660 Eucgr.F00951 Eucgr.J00105 Eucgr.G01121 Eucgr.G00148 Eucgr.H03774 Eucgr.E03241 Eucgr.J00737 Eucgr.E01970 Eucgr.L00043 Eucgr.I01724 Eucgr.G02866 Eucgr.H00106 Eucgr.F04473 Eucgr.C00835 Eucgr.A01451 Eucgr.A00094 Eucgr.D00818 Eucgr.I02714
Eucgr.H00933 Eucgr.H03445 Eucgr.G02713 Eucgr.H02486 Eucgr.B03780 Eucgr.K00909 Eucgr.J03179 Eucgr.I00271 Eucgr.I00345 Eucgr.F03895 Eucgr.I01931 Eucgr.K02766 Eucgr.J01775 Eucgr.K01561 Eucgr.F03868 Eucgr.F03232 Eucgr.G02933 Eucgr.D01359 Eucgr.F03053 Eucgr.D01375 Eucgr.C00995 Eucgr.C01258 Eucgr.B00957 Eucgr.G01240 Eucgr.D01064
Eucgr.A00836 Eucgr.J00689 Eucgr.G01098 Eucgr.B01082 Eucgr.F03736 Eucgr.E02849 Eucgr.I01129 Eucgr.L01715 Eucgr.C02180 Eucgr.A02378 Eucgr.B02760 Eucgr.A01096 Eucgr.F00905 Eucgr.E00656 Eucgr.F01472 Eucgr.C04409 Eucgr.B00948 Eucgr.E04019 Eucgr.I00555 Eucgr.K02926 Eucgr.K02743 Eucgr.B00140 Eucgr.I01832 Eucgr.B02555 Eucgr.F00967
Eucgr.L00776 Eucgr.F01475 Eucgr.H01700 Eucgr.F04204 Eucgr.L01414 Eucgr.A00993 Eucgr.K01060 Eucgr.I01598 Eucgr.A00858 Eucgr.F03988 Eucgr.K00169 Eucgr.K00399 Eucgr.L02678 Eucgr.C00817 Eucgr.D01990 Eucgr.K00230 Eucgr.B03374 Eucgr.J01643 Eucgr.J01848 Eucgr.F02707 Eucgr.D01751 Eucgr.E00996 Eucgr.B01984 Eucgr.H00498 Eucgr.J00297
Eucgr.H01123 Eucgr.E02789 Eucgr.F00643 Eucgr.J01410 Eucgr.D00705 Eucgr.J01768 Eucgr.C01884 Eucgr.C02506 Eucgr.B01122 Eucgr.H01076 Eucgr.B02282 Eucgr.A01652 Eucgr.G01247 Eucgr.B03837 Eucgr.I02230 Eucgr.L01415 Eucgr.E03084 Eucgr.C03180 Eucgr.F03089 Eucgr.J02122 Eucgr.A01471 Eucgr.H00426 Eucgr.I00037 Eucgr.G00126 Eucgr.C00455
Eucgr.J00921 Eucgr.J01092 Eucgr.H00846 Eucgr.K01027 Eucgr.I00558 Eucgr.B01228 Eucgr.A01604 Eucgr.A01527 Eucgr.G02642 Eucgr.F00928 Eucgr.F02306 Eucgr.E02952 Eucgr.K02418 Eucgr.C03920 Eucgr.B02307 Eucgr.C01577 Eucgr.B00843 Eucgr.C01580 Eucgr.H04186 Eucgr.G02689 Eucgr.D00875 Eucgr.G02893 Eucgr.D02464 Eucgr.J00315 Eucgr.B03089
Eucgr.H04611 Eucgr.H02484 Eucgr.J02293 Eucgr.L02999 Eucgr.H02770 Eucgr.A02178 Eucgr.E04023 Eucgr.A00017 Eucgr.H04911 Eucgr.E00075 Eucgr.G01031 Eucgr.F00467 Eucgr.I02096 Eucgr.D01911 Eucgr.F01580 Eucgr.B03706 Eucgr.H05101 Eucgr.J01846 Eucgr.J01757 Eucgr.I00924 Eucgr.J00577 Eucgr.E00044 Eucgr.G01976 Eucgr.K02311 Eucgr.J00429
Eucgr.H04149 Eucgr.D00589 Eucgr.B02271 Eucgr.K01629 Eucgr.A01177 Eucgr.J01955 Eucgr.B03691 Eucgr.A02503 Eucgr.F03165 Eucgr.A01374 Eucgr.G01111 Eucgr.E01055 Eucgr.H01774 Eucgr.F04403 Eucgr.I01523 Eucgr.C02791 Eucgr.H03801 Eucgr.B00333 Eucgr.I01648 Eucgr.J02238 Eucgr.J00769 Eucgr.F00083 Eucgr.F00187 Eucgr.B03416 Eucgr.K01948
Eucgr.L03351 Eucgr.K03490 Eucgr.A00253 Eucgr.J03118 Eucgr.D01222 Eucgr.F01210 Eucgr.I01383 Eucgr.D00607 Eucgr.G02224 Eucgr.F04061 Eucgr.B03986 Eucgr.J01676 Eucgr.J01781 Eucgr.C02263 Eucgr.K00016 Eucgr.B03727 Eucgr.A00969 Eucgr.H03663 Eucgr.J00424 Eucgr.K01952 Eucgr.I00275 Eucgr.A02127 Eucgr.C01085 Eucgr.F00302 Eucgr.B02221
Eucgr.F02723 Eucgr.B01571 Eucgr.E00410 Eucgr.C01745 Eucgr.C02197 Eucgr.C03982 Eucgr.I01928 Eucgr.C02307 Eucgr.A01143 Eucgr.D00578 Eucgr.F01299 Eucgr.L01417 Eucgr.H02345 Eucgr.K03249 Eucgr.H01410 Eucgr.I02632 Eucgr.G02785 Eucgr.F00440 Eucgr.J02173 Eucgr.B02879 Eucgr.H01868 Eucgr.E01129 Eucgr.E03668 Eucgr.B03575 Eucgr.I00610
Eucgr.I02367 Eucgr.F04189 Eucgr.K02902 Eucgr.E01703 Eucgr.E02846 Eucgr.F01005 Eucgr.F01698 Eucgr.H04647 Eucgr.C02841 Eucgr.A02069 Eucgr.D00013 Eucgr.D02066 Eucgr.A02149 Eucgr.H03273 Eucgr.H00046 Eucgr.E04059 Eucgr.C01894 Eucgr.H00032 Eucgr.F03460 Eucgr.C01385 Eucgr.C01020 Eucgr.C01913 Eucgr.F02968 Eucgr.J01324 Eucgr.C03417
Eucgr.C02900 Eucgr.F01130 Eucgr.F02946 Eucgr.C01422 Eucgr.H04505 Eucgr.F01248 Eucgr.F04174 Eucgr.A01589 Eucgr.H04050 Eucgr.G03390 Eucgr.H02712 Eucgr.E00616 Eucgr.E00346 Eucgr.F03960 Eucgr.C01581 Eucgr.E02759 Eucgr.H00620 Eucgr.E03287 Eucgr.F00717 Eucgr.H02774 Eucgr.A01958 Eucgr.L03270 Eucgr.K02800 Eucgr.B01999 Eucgr.G00052
Eucgr.E01589 Eucgr.A02546 Eucgr.K00340 Eucgr.F01612 Eucgr.J00417 Eucgr.D02468 Eucgr.I01862 Eucgr.G01324 Eucgr.K00590 Eucgr.L02441 Eucgr.C04266 Eucgr.H01431 Eucgr.C01786 Eucgr.F03698 Eucgr.B02315 Eucgr.H02092 Eucgr.A01600 Eucgr.H05031 Eucgr.H03953 Eucgr.I02622 Eucgr.F03980 Eucgr.I00057 Eucgr.F04169 Eucgr.B00338 Eucgr.E00244
Eucgr.B03219 Eucgr.F01674 Eucgr.D02138 Eucgr.C03195 Eucgr.H00417 Eucgr.F01161 Eucgr.G03063 Eucgr.F03392 Eucgr.F03184 Eucgr.L00481 Eucgr.B00145 Eucgr.B00224 Eucgr.K02669 Eucgr.D02582 Eucgr.K00390 Eucgr.E01904 Eucgr.L03443 Eucgr.A01942 Eucgr.K03269 Eucgr.C02205 Eucgr.E00877 Eucgr.H03411 Eucgr.K02312 Eucgr.A01384 Eucgr.J03015
Eucgr.A02339 Eucgr.F01063 Eucgr.F04020 Eucgr.C04030 Eucgr.A00308 Eucgr.H04243 Eucgr.B00552 Eucgr.J00228 Eucgr.F03800 Eucgr.J00556 Eucgr.G01705 Eucgr.L01089 Eucgr.F03329 Eucgr.J00905 Eucgr.B01578 Eucgr.L01253 Eucgr.H04480 Eucgr.C00809 Eucgr.I01808 Eucgr.C00006 Eucgr.H00183 Eucgr.G02724 Eucgr.K01722 Eucgr.A01960 Eucgr.G00818
Eucgr.J00541 Eucgr.G00702 Eucgr.H00123 Eucgr.B03961 Eucgr.F04137 Eucgr.A01317 Eucgr.H01934 Eucgr.J02545 Eucgr.K01876 Eucgr.J00211 Eucgr.A00983 Eucgr.B02530 Eucgr.H04766 Eucgr.C04091 Eucgr.H01687 Eucgr.E03909 Eucgr.E03153 Eucgr.C00008 Eucgr.K02329 Eucgr.I02004 Eucgr.A00397 Eucgr.A02337 Eucgr.G00548 Eucgr.E04247 Eucgr.C04170
Eucgr.H02106 Eucgr.H04160 Eucgr.C01445 Eucgr.K02983 Eucgr.L02949 Eucgr.I01182 Eucgr.D01851 Eucgr.A00975 Eucgr.K00054 Eucgr.K01320 Eucgr.H00795 Eucgr.C02889 Eucgr.B01916 Eucgr.B01600 Eucgr.B02815 Eucgr.I00523 Eucgr.G02208 Eucgr.J01448 Eucgr.J01244 Eucgr.C03167 Eucgr.K00069 Eucgr.K01028 Eucgr.K03281 Eucgr.L02714 Eucgr.C02439
Eucgr.B01668 Eucgr.J00766 Eucgr.J02448 Eucgr.A02018 Eucgr.I00553 Eucgr.F04086 Eucgr.B02623 Eucgr.L02613 Eucgr.E04011 Eucgr.F01050 Eucgr.I01380 Eucgr.G02471 Eucgr.G01707 Eucgr.A02131 Eucgr.G01504 Eucgr.F01814 Eucgr.H00778 Eucgr.D00111 Eucgr.B00716 Eucgr.L03117 Eucgr.L00398 Eucgr.B02659 Eucgr.G00084 Eucgr.I02805 Eucgr.C00460
Eucgr.J02121 Eucgr.H00887 Eucgr.G02339 Eucgr.K02925 Eucgr.D02596 Eucgr.F02609 Eucgr.J02891 Eucgr.C01107 Eucgr.K01105 Eucgr.F01114 Eucgr.G03104 Eucgr.K01172 Eucgr.K02689 Eucgr.H01100 Eucgr.E01030 Eucgr.G01218 Eucgr.J00881 Eucgr.D00412 Eucgr.K01830 Eucgr.A01654 Eucgr.H00125 Eucgr.J01828 Eucgr.J00742 Eucgr.D01302 Eucgr.G02665
Eucgr.G02441 Eucgr.B03445 Eucgr.I02404 Eucgr.A02737 Eucgr.A02245 Eucgr.A01178 Eucgr.B00913 Eucgr.A01383 Eucgr.I01544 Eucgr.J01273 Eucgr.I01624 Eucgr.A00504 Eucgr.K03579 Eucgr.H00288 Eucgr.H02904 Eucgr.I00379 Eucgr.H00888 Eucgr.B03405 Eucgr.K01736 Eucgr.J00747 Eucgr.F01707 Eucgr.G00656 Eucgr.I01064 Eucgr.H04586 Eucgr.K03149
Eucgr.H04131 Eucgr.C02765 Eucgr.B01628 Eucgr.H04698 Eucgr.B03066 Eucgr.A02654 Eucgr.G02010 Eucgr.E02173 Eucgr.C02690 Eucgr.B03375 Eucgr.L03440 Eucgr.H04595 Eucgr.G00150 Eucgr.I01468 Eucgr.E00010 Eucgr.G01835 Eucgr.B01280 Eucgr.J00346 Eucgr.H04599 Eucgr.H01446 Eucgr.G00615 Eucgr.A02773 Eucgr.L02392 Eucgr.I01289 Eucgr.A01498
Eucgr.E03859 Eucgr.I01162 Eucgr.L03318 Eucgr.J02136 Eucgr.E00158 Eucgr.J01953 Eucgr.H03302 Eucgr.G03125 Eucgr.F02572 Eucgr.A00118 Eucgr.H01041 Eucgr.F00613 Eucgr.B00398 Eucgr.H03585 Eucgr.I00009 Eucgr.D01808 Eucgr.G02179 Eucgr.G03259 Eucgr.B01105 Eucgr.F04035 Eucgr.F02148 Eucgr.B01053 Eucgr.J01568 Eucgr.E01545 Eucgr.C00606
Eucgr.G01791 Eucgr.E03283 Eucgr.L01751 Eucgr.C00996 Eucgr.L02072 Eucgr.J01066 Eucgr.G02097 Eucgr.E00190 Eucgr.K00895 Eucgr.C01405 Eucgr.F03738 Eucgr.F03597 Eucgr.G00347 Eucgr.L00263 Eucgr.C01440 Eucgr.F01547 Eucgr.B02770 Eucgr.E03252 Eucgr.H04380 Eucgr.H02515 Eucgr.F00464 Eucgr.B02210 Eucgr.F01598 Eucgr.B01496 Eucgr.I02792
Eucgr.C03804 Eucgr.F02708 Eucgr.K02881 Eucgr.J02895 Eucgr.C03666 Eucgr.K01299 Eucgr.H02832 Eucgr.D02502 Eucgr.B01986 Eucgr.L02203 Eucgr.A01004 Eucgr.D02588 Eucgr.I00088 Eucgr.J01178 Eucgr.H02008 Eucgr.K03203 Eucgr.D00416 Eucgr.I00621 Eucgr.K03375 Eucgr.G02549 Eucgr.B03748 Eucgr.K02138 Eucgr.K02798 Eucgr.H02102 Eucgr.C04379
Eucgr.B02078 Eucgr.H00340 Eucgr.F00148 Eucgr.G00845 Eucgr.L02395 Eucgr.I01604 Eucgr.A02657 Eucgr.J00350 Eucgr.H04597 Eucgr.K02889 Eucgr.C02482 Eucgr.E03244 Eucgr.I02174 Eucgr.G01706 Eucgr.G02820 Eucgr.A02430 Eucgr.E01350 Eucgr.G03400 Eucgr.J01577 Eucgr.D01587 Eucgr.F00239 Eucgr.J00180 Eucgr.F02438 Eucgr.A00891 Eucgr.I00386
Eucgr.J00474 Eucgr.H03157 Eucgr.J00944 Eucgr.J00693 Eucgr.I00230 Eucgr.J03082 Eucgr.C01396 Eucgr.L02147 Eucgr.D01414 Eucgr.H01742 Eucgr.H04829 Eucgr.E00642 Eucgr.E04249 Eucgr.D01952 Eucgr.G01238 Eucgr.D01170 Eucgr.H04227 Eucgr.E03818 Eucgr.C03004 Eucgr.F04294 Eucgr.E03921 Eucgr.D02056 Eucgr.C01251 Eucgr.H04242 Eucgr.F02044
Eucgr.C01686 Eucgr.H01519 Eucgr.G00402 Eucgr.C03793 Eucgr.A00045 Eucgr.D00420 Eucgr.A00080 Eucgr.G03386 Eucgr.I02360 Eucgr.E02802 Eucgr.C01671 Eucgr.C01585 Eucgr.G01292 Eucgr.F02046 Eucgr.E03703 Eucgr.G02488 Eucgr.E02052 Eucgr.A02292 Eucgr.H04389 Eucgr.A02494 Eucgr.F03431 Eucgr.J00322 Eucgr.F00429 Eucgr.I00977 Eucgr.H00995
Eucgr.K02332 Eucgr.F01508 Eucgr.A02345 Eucgr.I02279 Eucgr.F03335 Eucgr.F00743 Eucgr.I02226 Eucgr.G03092 Eucgr.A00708 Eucgr.C04134 Eucgr.K01849 Eucgr.K00319 Eucgr.L02104 Eucgr.E02239 Eucgr.G02511 Eucgr.B01030 Eucgr.L01842 Eucgr.H00464 Eucgr.E01901 Eucgr.A01430 Eucgr.F03531 Eucgr.H01443 Eucgr.B01260 Eucgr.J01506 Eucgr.C02284
Eucgr.D02326 Eucgr.I02302 Eucgr.D00356 Eucgr.F03643 Eucgr.C01400 Eucgr.C02137 Eucgr.H02543 Eucgr.A00921 Eucgr.K00799 Eucgr.H00570 Eucgr.D01776 Eucgr.H00865 Eucgr.H02481 Eucgr.I02284 Eucgr.D00103 Eucgr.F00049 Eucgr.K00595 Eucgr.E03355 Eucgr.B00651 Eucgr.A01410 Eucgr.G03129 Eucgr.E03421 Eucgr.E00645 Eucgr.L01293 Eucgr.K02835
Eucgr.H01702 Eucgr.A02655 Eucgr.D02372 Eucgr.C01164 Eucgr.E04006 Eucgr.A00872 Eucgr.E02469 Eucgr.B03224 Eucgr.I00974 Eucgr.H01603 Eucgr.H02409 Eucgr.L01763 Eucgr.I00444 Eucgr.K01503 Eucgr.I01920 Eucgr.D00314 Eucgr.A00645 Eucgr.A00699 Eucgr.J02757 Eucgr.F03826 Eucgr.H00824 Eucgr.F04096 Eucgr.L00310 Eucgr.A02426 Eucgr.A02168
Eucgr.G00429 Eucgr.F02674 Eucgr.H01109 Eucgr.L01292 Eucgr.A00426 Eucgr.H04653 Eucgr.K01766 Eucgr.G03061 Eucgr.E01144 Eucgr.J02276 Eucgr.G00449 Eucgr.H00487 Eucgr.I01277 Eucgr.B03909 Eucgr.H00329 Eucgr.F00755 Eucgr.K00263 Eucgr.H03603 Eucgr.C00203 Eucgr.H00618 Eucgr.A00602 Eucgr.H02913 Eucgr.I02793 Eucgr.B01086 Eucgr.B03015
Eucgr.B03789 Eucgr.C03901 Eucgr.E00536 Eucgr.G02459 Eucgr.F04113 Eucgr.H04208 Eucgr.J02294 Eucgr.E02061 Eucgr.K02904 Eucgr.E03340 Eucgr.K02422 Eucgr.L00938 Eucgr.G03250 Eucgr.G02521 Eucgr.F02717 Eucgr.H00396 Eucgr.C01413 Eucgr.F00330 Eucgr.D02578 Eucgr.K01536 Eucgr.B00877 Eucgr.L03043 Eucgr.D02139 Eucgr.G00353 Eucgr.B03389
Eucgr.K00737 Eucgr.H00390 Eucgr.H01690 Eucgr.A00231 Eucgr.H04446 Eucgr.C02340 Eucgr.E00342 Eucgr.L01830 Eucgr.A01571 Eucgr.D00190 Eucgr.G01593 Eucgr.H04712 Eucgr.B03744 Eucgr.L02883 Eucgr.G00313 Eucgr.F03659 Eucgr.J01173 Eucgr.F00552 Eucgr.B01738 Eucgr.H03858 Eucgr.F01781 Eucgr.G01983 Eucgr.H02074 Eucgr.L00304 Eucgr.I00932
Eucgr.F02007 Eucgr.D02593 Eucgr.D00431 Eucgr.B03160 Eucgr.I01530 Eucgr.G02258 Eucgr.G03090 Eucgr.C00442 Eucgr.F02197 Eucgr.C01234 Eucgr.A02006 Eucgr.I01721 Eucgr.H02116 Eucgr.B03925 Eucgr.J02392 Eucgr.E01893 Eucgr.C01293 Eucgr.H01141 Eucgr.C00064 Eucgr.G03183 Eucgr.F04277 Eucgr.G03070 Eucgr.H03416 Eucgr.J00993 Eucgr.C00360
Eucgr.A02755 Eucgr.K02249 Eucgr.C01076 Eucgr.E01176 Eucgr.I01716 Eucgr.F03426 Eucgr.H01605 Eucgr.J00726 Eucgr.F00405 Eucgr.H00955 Eucgr.C04011 Eucgr.K02754 Eucgr.C02122 Eucgr.A00412 Eucgr.C00596 Eucgr.B03872 Eucgr.F00721 Eucgr.B00510 Eucgr.J00519 Eucgr.H00999 Eucgr.E01659 Eucgr.F02636 Eucgr.E01580 Eucgr.F04089 Eucgr.E00098
Eucgr.A02646 Eucgr.B00692 Eucgr.K02986 Eucgr.C00851 Eucgr.A02170 Eucgr.E00854 Eucgr.B02115 Eucgr.C03730 Eucgr.H01520 Eucgr.E01151 Eucgr.I01562 Eucgr.C00672 Eucgr.B03435 Eucgr.I01543 Eucgr.J00734 Eucgr.J00450 Eucgr.I01649 Eucgr.K03496 Eucgr.L00645 Eucgr.J01909 Eucgr.D01994 Eucgr.D02237 Eucgr.H04253 Eucgr.J01842 Eucgr.C02875
Eucgr.C02812 Eucgr.H03855 Eucgr.H00689 Eucgr.D02432 Eucgr.J02194 Eucgr.F04444 Eucgr.C01063 Eucgr.K00758 Eucgr.B01217 Eucgr.F00150 Eucgr.H01608 Eucgr.F00742 Eucgr.B03679 Eucgr.I01366 Eucgr.D01337 Eucgr.I00601 Eucgr.F01846 Eucgr.F01442 Eucgr.H01212 Eucgr.E01239 Eucgr.H03798 Eucgr.G02107 Eucgr.B02870 Eucgr.F03791 Eucgr.K02296
Eucgr.C03149 Eucgr.E03114 Eucgr.A02807 Eucgr.B01000 Eucgr.G02139 Eucgr.A00543 Eucgr.K02783 Eucgr.G00633 Eucgr.E01413 Eucgr.D00600 Eucgr.B01359 Eucgr.G02588 Eucgr.C01945 Eucgr.L03336 Eucgr.E03984 Eucgr.L01669 Eucgr.H03378 Eucgr.F02631 Eucgr.G00674 Eucgr.H00748 Eucgr.D00164 Eucgr.H05079 Eucgr.H00554 Eucgr.B02694 Eucgr.L03497
Eucgr.D02199 Eucgr.H02410 Eucgr.C01156 Eucgr.F03028 Eucgr.H04996 Eucgr.J00282 Eucgr.D02148 Eucgr.F00132 Eucgr.H05008 Eucgr.J02425 Eucgr.K03098 Eucgr.A02707 Eucgr.E01003 Eucgr.D01046 Eucgr.J00575 Eucgr.H03362 Eucgr.F04230 Eucgr.I01996 Eucgr.H04636 Eucgr.C00853 Eucgr.L00064 Eucgr.B00359 Eucgr.G02730 Eucgr.G02078 Eucgr.F01853
Eucgr.I02170 Eucgr.K02253 Eucgr.K02734 Eucgr.A02933 Eucgr.H01412 Eucgr.H02452 Eucgr.K01488 Eucgr.E03468 Eucgr.D00196 Eucgr.C02504 Eucgr.L01896 Eucgr.L01906 Eucgr.I01461 Eucgr.L02948 Eucgr.D00628 Eucgr.K00879 Eucgr.K03320 Eucgr.G00079 Eucgr.H01547 Eucgr.J01641 Eucgr.H02992 Eucgr.I00274 Eucgr.H02501 Eucgr.C00670 Eucgr.L00497
Eucgr.F02031 Eucgr.C01801 Eucgr.H03264 Eucgr.H04212 Eucgr.F02976 Eucgr.C01050 Eucgr.E01726 Eucgr.G02917 Eucgr.K02126 Eucgr.F03650 Eucgr.H04040 Eucgr.E01342 Eucgr.C01265 Eucgr.G02189 Eucgr.H04722 Eucgr.G02118 Eucgr.L01189 Eucgr.G01944 Eucgr.D02485 Eucgr.J03035 Eucgr.K00307 Eucgr.H00599 Eucgr.H00138 Eucgr.E03258 Eucgr.B02721
Eucgr.E03075 Eucgr.F03748 Eucgr.J02038 Eucgr.A02459 Eucgr.E00527 Eucgr.D00446 Eucgr.A01980 Eucgr.H02436 Eucgr.L03589 Eucgr.C03252 Eucgr.A00408 Eucgr.C04383 Eucgr.E01201 Eucgr.K02438 Eucgr.F01185 Eucgr.G03234 Eucgr.K02951 Eucgr.K02884 Eucgr.B01552 Eucgr.G00519 Eucgr.L00643 Eucgr.J01906 Eucgr.C02184 Eucgr.B02529 Eucgr.G02196
Eucgr.K01285 Eucgr.K02223 Eucgr.J01063 Eucgr.J02524 Eucgr.L00411 Eucgr.F01947 Eucgr.J00932 Eucgr.G01489 Eucgr.A00906 Eucgr.I00116 Eucgr.I01752 Eucgr.D00055 Eucgr.G02532 Eucgr.A01107 Eucgr.F00606 Eucgr.I00055 Eucgr.H00194 Eucgr.H04469 Eucgr.I01779 Eucgr.C02362 Eucgr.I02659 Eucgr.C00849 Eucgr.H03014 Eucgr.D00685 Eucgr.C04217
Eucgr.B01284 Eucgr.E00268 Eucgr.E01172 Eucgr.B00340 Eucgr.C01121 Eucgr.F03494 Eucgr.H03698 Eucgr.A02948 Eucgr.H02636 Eucgr.E02414 Eucgr.A02663 Eucgr.L01999 Eucgr.A01775 Eucgr.L00476 Eucgr.I01725 Eucgr.A01110 Eucgr.F02758 Eucgr.F03084 Eucgr.L03259 Eucgr.D02016 Eucgr.F03034 Eucgr.H00360 Eucgr.B02382 Eucgr.C04156 Eucgr.E03411
Eucgr.C00926 Eucgr.K01581 Eucgr.L03691 Eucgr.A01710 Eucgr.F02049 Eucgr.A02767 Eucgr.B02275 Eucgr.G01042 Eucgr.C00357 Eucgr.A02558 Eucgr.L02510 Eucgr.F01628 Eucgr.D00300 Eucgr.I02492 Eucgr.F01992 Eucgr.C01179 Eucgr.I00312 Eucgr.C00403 Eucgr.F02862 Eucgr.H02674 Eucgr.D02509 Eucgr.D02363 Eucgr.F02683 Eucgr.E01774 Eucgr.J00125
Eucgr.K02030 Eucgr.I01593 Eucgr.I01908 Eucgr.K00933 Eucgr.K01164 Eucgr.A01023 Eucgr.B00101 Eucgr.H00586 Eucgr.F02296 Eucgr.A02987 Eucgr.H01304 Eucgr.D02312 Eucgr.I01778 Eucgr.K02163 Eucgr.G01646 Eucgr.B03587 Eucgr.G00036 Eucgr.B00531 Eucgr.J01918 Eucgr.K01363 Eucgr.K02090 Eucgr.F03689 Eucgr.I00206 Eucgr.L03342 Eucgr.J02598
